EMBL GEMs Acetobacterium woodii DSM 1030: Inorganic Ion Transport and Metabolism
Organism: Acetobacterium woodii DSM 1030
29 reactions and 17 genes.
The model file names no subsystems; reactions are grouped by the subsystem or pathway that their identifiers have in BiGG, VMH, KEGG or MetaCyc, so a group may be only a fragment of its pathway.

1. Calcium (Ca+2) transport out via proton antiport (periplasm) (CA2t3pp)
   Calcium [cytosol] + H+ [periplasm] -> H+ [cytosol] + Calcium [periplasm]
   Genes: WP_014354816.1

2. Calcium / sodium antiporter (1:1) (CAt6pp)
   Calcium [cytosol] + Sodium [periplasm] <-> Sodium [cytosol] + Calcium [periplasm]
   Genes: WP_014356403.1

3. Chloride transport out via proton antiport (2:1) (periplasm) (CLt3_2pp)
   H+ [cytosol] + 2 Chloride [periplasm] -> 2 Chloride [cytosol] + H+ [periplasm]

4. Cobalt (Co+2) transport out via proton antiport (periplasm) (COBALT2t3pp)
   Co2+ [cytosol] + H+ [periplasm] -> H+ [cytosol] + Co2+ [periplasm]
   Genes: WP_014356075.1 or WP_014356620.1

5. FMNH2-dependent monooxygenase (FDMO), EC 1.14.14.5
   Reduced FMN + Isethionic acid + O2 -> FMN + Glycolaldehyde + H+ + H2O + Sulfite  (cytosol)

6. FMNH2-dependent monooxygenase (methanesulfonate) (FDMO2), EC 1.14.14.5
   Reduced FMN + Methanesulfonate + O2 -> Formaldehyde + FMN + H+ + H2O + Sulfite  (cytosol)

7. Ferric-dicitrate transport via ABC system (periplasm) (FE3HOXabcpp)
   ATP [cytosol] + H2O [cytosol] + Fe(III)hydroxamate [periplasm] -> ADP [cytosol] + Fe(III)hydroxamate [cytosol] + H+ [cytosol] + Phosphate [cytosol]

8. Fe(III)hydroxamate reductase (FE3HOXR3)
   2 Fe(III)hydroxamate + Reduced riboflavin -> 2 Fe2+ + 2 Fe(III)hydoxamate, unloaded + 2 H+ + Riboflavin  (cytosol)

9. Iron (Fe+2) transport out via proton antiport (periplasm) (FE2t3pp)
   Fe2+ [cytosol] + H+ [periplasm] -> H+ [cytosol] + Fe2+ [periplasm]
   Genes: WP_014356075.1

10. Iron (II) transport via ABC system (periplasm) (FE2abcpp)
   ATP [cytosol] + H2O [cytosol] + Fe2+ [periplasm] -> ADP [cytosol] + Fe2+ [cytosol] + H+ [cytosol] + Phosphate [cytosol]
   Genes: WP_014355683.1 or WP_014356379.1 or WP_083837893.1

11. Fe(III)hydroxamate unloaded secretion (FE3HOXUtex)
   Fe(III)hydoxamate, unloaded [cytosol] + H+ [periplasm] -> H+ [cytosol] + Fe(III)hydoxamate, unloaded [periplasm]

12. Fe(III)hydroxamate unloaded secretion (extracellular) (FE3HOXUtpp)
   Fe(III)hydoxamate, unloaded [periplasm] + H+ [periplasm] -> H+ [cytosol] + Fe(III)hydoxamate, unloaded [extracellular space]

13. Magnesium (Mg+2) ABC transporter (ubtake, periplasm) (MG2uabcpp), EC 3.6.3.2
   ATP [cytosol] + H2O [cytosol] + Magnesium [periplasm] -> ADP [cytosol] + H+ [cytosol] + Magnesium [cytosol] + Phosphate [cytosol]
   Genes: WP_014355929.1

14. Manganese (Mn+2) transport out via proton antiport (periplasm) (MN2t3pp)
   Mn2+ [cytosol] + H+ [periplasm] -> H+ [cytosol] + Mn2+ [periplasm]
   Genes: WP_014356075.1 or WP_014356620.1

15. Sodium transport out via proton antiport (cytoplasm to periplasm) (NAt3pp)
   Sodium [cytosol] + H+ [periplasm] -> H+ [cytosol] + Sodium [periplasm]
   Genes: WP_014355384.1 or WP_014357597.1

16. Ammonia reversible transport (periplasm) (NH4tpp)
   Ammonium [periplasm] <-> Ammonium [cytosol]
   Genes: WP_014355172.1 (can also be spontaneous)

17. Phosphate reversible transport via symport (periplasm) (PIt2rpp)
   H+ [periplasm] + Phosphate [periplasm] <-> H+ [cytosol] + Phosphate [cytosol]
   Genes: WP_014355140.1

18. Salmochelin S4 Fe III transport via ABC system periplasm (SALCHS4FEabcpp)
   ATP [cytosol] + H2O [cytosol] + Salmochelin-S4-Fe-III [periplasm] -> ADP [cytosol] + H+ [cytosol] + Phosphate [cytosol] + Salmochelin-S4-Fe-III [cytosol]

19. Salmochelin S4 Fe III reduction Fe III unloading (SALCHS4FER3)
   Reduced riboflavin + 2 Salmochelin-S4-Fe-III -> 2 Fe2+ + 2 H+ + Riboflavin + 2 Salmochelin-S4  (cytosol)

20. Salmochelin S4 transport secretion periplasm (SALCHS4tex)
   H+ [periplasm] + Salmochelin-S4 [periplasm] -> H+ [cytosol] + Salmochelin-S4 [extracellular space]

21. Sulfate transport in via proton symport (periplasm to cytoplasm) (SO4t2pp)
   H+ [periplasm] + Sulfate [periplasm] -> H+ [cytosol] + Sulfate [cytosol]

22. Zinc (Zn+2) ABC transporter, efflux (periplasm) (ZN2abcpp), EC 3.6.3.5
   ATP [cytosol] + H2O [cytosol] + Zinc [cytosol] -> ADP [cytosol] + H+ [cytosol] + Phosphate [cytosol] + Zinc [periplasm]
   Genes: WP_014355235.1

23. Zinc (Zn+2) transport out via proton antiport (periplasm) (ZN2t3pp)
   Zinc [cytosol] + H+ [periplasm] -> H+ [cytosol] + Zinc [periplasm]
   Genes: WP_014356075.1 or WP_014356620.1

24. Cadmium (Cd+2) transport out via proton antiport (periplasm) (CD2t3pp)
   Cadmium [cytosol] + H+ [periplasm] -> H+ [cytosol] + Cadmium [periplasm]
   Genes: WP_014356075.1 or WP_014356620.1

25. Cadmium (+2) transport in via permease (no H+) (CD2tpp)
   Cadmium [periplasm] -> Cadmium [cytosol]

26. Potassium transport in via proton symport (periplasm) (Kt2pp)
   H+ [periplasm] + Potassium [periplasm] -> H+ [cytosol] + Potassium [cytosol]
   Genes: WP_014354959.1

27. Potassium transport out via proton antiport (periplasm) (Kt3pp)
   Potassium [cytosol] + H+ [periplasm] -> H+ [cytosol] + Potassium [periplasm]
   Genes: WP_014357597.1

28. Nickle (Ni+2) transport out via proton antiport (periplasm) (NI2t3pp)
   Nickel [cytosol] + H+ [periplasm] -> H+ [cytosol] + Nickel [periplasm]
   Genes: WP_014356075.1 or WP_014356620.1

29. Nickel transport via ABC system (uptake, periplasm) (NI2uabcpp), EC 3.6.3.24
   ATP [cytosol] + H2O [cytosol] + Nickel [periplasm] -> ADP [cytosol] + H+ [cytosol] + Nickel [cytosol] + Phosphate [cytosol]
   Genes: WP_014355836.1 and WP_014355837.1 and WP_014355838.1